One subsystem of EMBL GEMs Actinomadura chibensis NBRC 106107, a genome-scale metabolic model of Actinomadura chibensis NBRC 106107: 4 reactions and 4 genes.
The model file names no subsystems; reactions are grouped by the subsystem or pathway that their identifiers have in BiGG, VMH, KEGG or MetaCyc, so a group may be only a fragment of its pathway.

- 2-Oxoglutarate + CoA + H+ + Oxidized ferredoxin -> CO2 + Succinyl-CoA + Reduced ferredoxin in the cytosol. 2-oxoglutarate synthase (rev) (EC 1.2.7.3), no gene assigned.
- ATP + Bicarbonate + Pyruvate -> ADP + H+ + Oxaloacetate + Phosphate in the cytosol. Pyruvate carboxylase (EC 6.4.1.1), encoded by WP_067893097.1.
- NAD+ + Dihydrolipoamide -> H+ + NADH + Lipoamide in the cytosol. Pyruvate dehydrogenase (dihydrolipoamide dehydrogenase) reversible (EC 1.8.1.4), encoded by WP_067903356.1 or (WP_067888710.1 and WP_067896404.1).
- 2-Oxoglutarate + H+ + Lipoamide <-> CO2 + S Succinyldihydrolipoamide in the cytosol. Oxoglutarate dehydrogenase (lipoamide) (EC 1.2.4.2), no gene assigned.

Genes: WP_067893097.1, WP_067903356.1, WP_067888710.1, WP_067896404.1

Subsystem: TCA cycle